A KEGG organism pathway
Organism: Hydrogenimonas thermophila (Prokaryotes > Bacteria > Campylobacterota > Hydrogenimonas)
Derived from the reference map by orthology, which does not show that the pathway is active here.

Genes
RZR91_06940: 5-formyltetrahydrofolate cyclo-ligase [K01934; EC 6.3.3.2]
RZR91_04960: serine hydroxymethyltransferase [K00600; EC 2.1.2.1]
metH (RZR91_02985): methionine synthase [K00548; EC 2.1.1.13]

The pathway described above: Folate transport and metabolism - Hydrogenimonas thermophila
KEGG pathway htm04981
Class: Organismal Systems > Digestive system
